Organism: Homo sapiens

Components:
- TM2D1 (TM2 domain-containing protein 1, UniProt Q9BX74)
- PCNX3 (Pecanex-like protein 3, UniProt Q9H6A9)

hu.MAP: huMAP3_11644.1
Evidence: machine learning method evidence used in automatic assertion (ECO:0008004)

Complex: Predicted complex PCNX3-TM2D1
Complex Portal accession: CPX-23939